A KEGG organism pathway
Organism: Bartonella grahamii (Prokaryotes > Bacteria > Alphaproteobacteria > Bartonella)
The steps and any description are KEGG's general ones. This genome's genes are matched to them by orthology.

## Reactions
L-Leucine <=> 4-Methyl-2-oxopentanoate. L-Leucine + 2-Oxoglutarate <=> 4-Methyl-2-oxopentanoate + L-Glutamate (R01090, EC 2.6.1.42). Catalysed by branched-chain amino acid aminotransferase: ilvE (Bgr_12240).
Enzyme N6-(dihydrolipoyl)lysine => Enzyme N6-(lipoyl)lysine. Enzyme N6-(dihydrolipoyl)lysine + NAD+ <=> Enzyme N6-(lipoyl)lysine + NADH + H+ (R07618, EC 1.8.1.4). Catalysed by dihydrolipoyl dehydrogenase: pdhD1 (Bgr_06610), pdhD2 (Bgr_20100).
(S)-Methylmalonate semialdehyde => Methylmalonate. (S)-Methylmalonate semialdehyde + NAD+ + H2O <=> Methylmalonate + NADH + H+ (R03869, EC 1.2.1.3). Catalysed by aldehyde dehydrogenase (NAD+): aldA (Bgr_03900).
L-Valine <=> 3-Methyl-2-oxobutanoic acid. L-Valine + 2-Oxoglutarate <=> 3-Methyl-2-oxobutanoic acid + L-Glutamate (R01214, EC 2.6.1.42). Catalysed by branched-chain amino acid aminotransferase: ilvE.
L-Isoleucine <=> (S)-3-Methyl-2-oxopentanoic acid. L-Isoleucine + 2-Oxoglutarate <=> (S)-3-Methyl-2-oxopentanoic acid + L-Glutamate (R02199, EC 2.6.1.42). Catalysed by branched-chain amino acid aminotransferase: ilvE.

This pathway is Valine, leucine and isoleucine degradation - Bartonella grahamii.
KEGG pathway bgr00280
Class: Metabolism > Amino acid metabolism
